# CD7
Organism: Bos taurus

Ligands in cell-cell communication lists:
LGALS1 (Galectin-1): listed by ConnectomeDB2025; inferred from the human pair; PMID 10946254
SECTM1: listed by ConnectomeDB2025; inferred from the human pair; PMID 10652336, 24157461, 24211252